DUMP biosynthesis in Caldanaerovirga acetigignens

Class: Pyrimidine metabolism. Proteins placed by automatic annotation (unreviewed entries).

Sub-pathway: dUMP from dCTP (dUTP route)
Step 2 of 2: dUTP diphosphatase (EC 3.6.1.23). Genes: dut (SAMN05660826_01162, A0A1M7J9B6)
  dUTP + H2O = dUMP + diphosphate + H(+) [RHEA:10248]
